Glyoxylate and dicarboxylate metabolism - Trachymyrmex septentrionalis
KEGG pathway tsep00630
Organism: Trachymyrmex septentrionalis (Eukaryotes > Animals > Insects > Hymenoptera)
Derived from the reference map by orthology, which does not show that the pathway is active here.
Only part of this genome's gene assignments is listed here.
Class: Metabolism > Carbohydrate metabolism

## Reactions
  2-Phosphoglycolate => Glycolate. 2-Phosphoglycolate + H2O <=> Glycolate + Orthophosphate (R01334, EC 3.1.3.18). Catalysed by phosphoglycolate phosphatase: 108751932.
  Glycolate + Oxygen <=> Glyoxylate + Hydrogen peroxide (R00475, EC 1.1.3.15). Catalysed by (S)-2-hydroxy-acid oxidase: Hao (108753910).
  Hydrogen peroxide => Oxygen. 2 Hydrogen peroxide <=> Oxygen + 2 H2O (R00009, EC 1.11.1.6). Catalysed by catalase: Cat (108747798).
  Glycine => L-Serine. 5,10-Methylenetetrahydrofolate + Glycine + H2O <=> Tetrahydrofolate + L-Serine (R00945, EC 2.1.2.1). Catalysed by glycine hydroxymethyltransferase: Shmt (108753641).
  Glycine => Ammonia. Glycine + Tetrahydrofolate + NAD+ <=> 5,10-Methylenetetrahydrofolate + Ammonia + CO2 + NADH + H+ (R01221, EC 1.4.1.27). Catalysed by glycine cleavage system P protein (glycine dehydrogenase): 108749871; dihydrolipoyl dehydrogenase: 108750578; glycine cleavage system T protein (aminomethyltransferase): 108753493; glycine cleavage system H protein: ppl (108746068).
  (S)-Malate <=> Oxaloacetate. (S)-Malate + NAD+ <=> Oxaloacetate + NADH + H+ (R00342, EC 1.1.1.37). Catalysed by malate dehydrogenase: Mdh1 (108757245).
  L-Glutamate => L-Glutamine. ATP + L-Glutamate + Ammonia <=> ADP + Orthophosphate + L-Glutamine (R00253, EC 6.3.1.2). Catalysed by glutamine synthetase: Gs2 (108748580).
  Hydroxypyruvate <=> 2-Hydroxy-3-oxopropanoate (R01394, EC 5.3.1.22). Catalysed by hydroxypyruvate isomerase: Gip (108754677).
  D-Glycerate => 2-Phospho-D-glycerate. D-Glycerate + ATP <=> 2-Phospho-D-glycerate + ADP (R08572, EC 2.7.1.165). Catalysed by glycerate 2-kinase: 108751105.
  Acetate => Acetyl-CoA. ATP + Acetate + CoA <=> AMP + Diphosphate + Acetyl-CoA (R00235, EC 6.2.1.1). Catalysed by acetyl-CoA synthetase: AcCoAS (108747112).

## Modules complete in this genome
  Glycine cleavage system (M00621)
